Organism: Aegilops tauschii
Source: MapMan bin assignment (PLAZA 5.0)

Genes assigned to this bin (1):
- AET2Gv20574200

MapMan bin: Photosynthesis > photophosphorylation > photosystem II > PS-II complex > oxygen-evolving center (OEC) extrinsic components > component OEC23/PsbP
Identifier: 1.1.1.2.2.2
Parent bin: Photosynthesis > photophosphorylation > photosystem II > PS-II complex > oxygen-evolving center (OEC) extrinsic components
